Organism: Cryobacterium mannosilyticum. Proteins placed by automatic annotation (unreviewed entries).

Sub-pathway: dimethylallyl diphosphate from (2E)-4-hydroxy-3-methylbutenyl diphosphate
Step 1 of 1: 4-hydroxy-3-methylbut-2-enyl diphosphate reductase (EC 1.17.7.4). Genes: ispH (E3O32_14665, A0A4R8W1I6)
  dimethylallyl diphosphate + 2 oxidized [2Fe-2S]-[ferredoxin] + H2O = (2E)-4-hydroxy-3-methylbut-2-enyl diphosphate + 2 reduced [2Fe-2S]-[ferredoxin] + 2 H(+) [RHEA:24825]
  isopentenyl diphosphate + 2 oxidized [2Fe-2S]-[ferredoxin] + H2O = (2E)-4-hydroxy-3-methylbut-2-enyl diphosphate + 2 reduced [2Fe-2S]-[ferredoxin] + 2 H(+) [RHEA:24488]

Sub-pathway: dimethylallyl diphosphate from isopentenyl diphosphate
Step 1 of 1: isopentenyl-diphosphate Delta-isomerase (EC 5.3.3.2). Genes: idi (E3O32_08520, A0A4R8W8V1)
  isopentenyl diphosphate = dimethylallyl diphosphate [RHEA:23284]

Pathway: dimethylallyl diphosphate biosynthesis (isoprenoid biosynthesis) in Cryobacterium mannosilyticum.
